Pantothenate/CoA biosynthesis in Aristaeella lactis WTE2008

Genome GCF_018118585.1 (Clostridia); 5 of 13 orthologous groups present.

- PanE, Ketopantoate reductase (COG1893; EC 1.1.1.169): JYE50_RS09225 (WP_084095248.1, 327 aa), JYE50_RS13160 (WP_084096057.1, 339 aa)
  (R)-pantoate + NADP(+) = 2-dehydropantoate + NADPH + H(+)
- CoaA, Pantothenate kinase (COG1072; EC 2.7.1.33): JYE50_RS11115 (WP_084097226.1, 252 aa)
  (R)-pantothenate + ATP = (R)-4'-phosphopantothenate + ADP + H(+)
- CoaBC, Phosphopantothenoylcysteine synthetase (COG0452; EC 4.1.1.36;EC 6.3.2.5): JYE50_RS04840 (WP_084094744.1, 399 aa)
  N-[(R)-4-phosphopantothenoyl]-L-cysteine + H(+) = (R)-4'-phosphopantetheine + CO2; (R)-4'-phosphopantothenate + L-cysteine + CTP = N-[(R)-4-phosphopantothenoyl]-L-cysteine + CMP + diphosphate + H(+)
- CoaD, Phosphopantetheine adenylyltransferase (COG0669; EC 2.7.7.3): JYE50_RS04400 (WP_179138212.1, 163 aa)
  (R)-4'-phosphopantetheine + ATP + H(+) = 3'-dephospho-CoA + diphosphate
- CoaE, Dephospho-CoA kinase (COG0237; EC 2.7.1.24): JYE50_RS04645 (WP_084094707.1, 476 aa)
  3'-dephospho-CoA + ATP = ADP + CoA + H(+)
Not found in this genome: PanB (COG0413), PanD (COG0853), GadA (COG0076), PanC (COG0414), aPPS (COG1701), PanK (COG5146), PoK (COG1829), CAB4 (COG1019)
